A KEGG organism pathway
Organism: Megalopta genalis (Eukaryotes > Animals > Insects > Hymenoptera)
The steps and any description are KEGG's general ones. This genome's genes are matched to them by orthology.

Genes:
OXA1L (117225538): mitochondrial inner membrane protein OXA1L [K03217]
Srp54k (117223087): signal recognition particle 54 kDa protein [K03106; EC 3.6.5.4]
Sec61alpha (117220978): protein transport protein Sec61 subunit alpha [K10956]
Sec61beta (117218045): protein transport protein Sec61 subunit beta [K09481]
117223906: protein transport protein Sec61 subunit gamma [K07342]
Trp1 (117218723): translocation protein SEC62 [K12275]
Sec63 (117222804): LOW QUALITY PROTEIN: translocation protein SEC63 homolog [K09540]
Hsc70-3 (117229372): endoplasmic reticulum chaperone BiP [K09490; EC 5.6.1.10]
Srp9 (117223847): signal recognition particle 9 kDa protein [K03109]
Srp14 (117227726): signal recognition particle 14 kDa protein isoform X1 [K03104]
Srp72 (117229765): signal recognition particle subunit SRP72 [K03108]
Srp68 (117226365): signal recognition particle subunit SRP68 [K03107]
Srp19 (117218246): signal recognition particle 19 kDa protein [K03105]
SrpRalpha (117227484): signal recognition particle receptor subunit alpha homolog isoform X1 [K13431]
SrpRbeta (117218824): signal recognition particle receptor subunit beta [K12272]
117224935: ATPase ASNA1 homolog [K01551; EC 7.3.2.7, 7.3.-.-]
117219396: Golgi to ER traffic protein 4 homolog [K23387]
117220967: NEDD8 [K23388]
117223061: large proline-rich protein BAG6-like isoform X1 [K23390]
117229177: small glutamine-rich tetratricopeptide repeat-containing protein alpha-like isoform X1 [K16365]
117228961: tail-anchored protein insertion receptor WRB-like [K22384]
117222396: transmembrane protein 208 [K27164]
117221466: signal peptidase complex subunit 1-like [K12946; EC 3.4.-.-]
117221502: signal peptidase complex subunit 1-like [K12946; EC 3.4.-.-]
Spase25 (117220085): probable signal peptidase complex subunit 2 isoform X1 [K12947; EC 3.4.-.-]
Spase22-23 (117221185): signal peptidase complex subunit 3 [K12948; EC 3.4.-.-]
twr (117222055): signal peptidase complex catalytic subunit SEC11A [K13280; EC 3.4.21.89]
117222040: mitochondrial inner membrane protease subunit 1 [K09647; EC 3.4.21.-]
117221799: mitochondrial inner membrane protease subunit 2 [K09648; EC 3.4.21.-]

This pathway is Protein export - Megalopta genalis.
KEGG pathway mgen03060
Class: Genetic Information Processing > Folding, sorting and degradation
